Organism: Gossypium gossypioides. Proteins placed by automatic annotation (unreviewed entries).

Sub-pathway: (R)-pantothenate from (R)-pantoate and beta-alanine
Step 1 of 1: pantoate--beta-alanine ligase (AMP-forming) (EC 6.3.2.1). Genes: Gogos_016888 (A0A7J9B932)
  (R)-pantoate + beta-alanine + ATP = (R)-pantothenate + AMP + diphosphate + H(+) [RHEA:10912]

Pathway: (R)-pantothenate biosynthesis (cofactor biosynthesis) in Gossypium gossypioides.
